# Non-homologous end-joining - Ornithinimicrobium ciconiae
KEGG pathway orz03450
Organism: Ornithinimicrobium ciconiae (Prokaryotes > Bacteria > Actinomycetota > Ornithinimicrobium)
The steps and any description are KEGG's general ones. This genome's genes are matched to them by orthology.
Class: Genetic Information Processing > Replication and repair

Nonhomologous end joining (NHEJ) eliminates DNA double-strand breaks (DSBs) by direct ligation. NHEJ involves binding of the KU heterodimer to double-stranded DNA ends, recruitment of DNA-PKcs (MRX complex in yeast), processing of ends, and recruitment of the DNA ligase IV (LIG4)-XRCC4 complex, which brings about ligation. A recent study shows that bacteria accomplish NHEJ using just two proteins (Ku and DNA ligase), whereas eukaryotes require many factors. NHEJ repairs DSBs at all stages of the cell cycle, bringing about the ligation of two DNA DSBs without the need for sequence homology, and so is error-prone.

Genes
  FNH13_17370: Ku protein [K10979]
  FNH13_17375: DNA ligase [K01971; EC 6.5.1.1]
  FNH13_17380: ATP-dependent DNA ligase [K01971; EC 6.5.1.1]
